# Cell wall organisation > cutin and suberin > export > cuticular lipid exporter (PEC1)

Organism: Cucumis sativus
Source: MapMan bin assignment (MapMan store resource 536)

Genes assigned to this bin (1):
- csav3_2g002520

Identifier: 21.9.4.3
Parent bin: Cell wall organisation > cutin and suberin > export
